Organism: Ramlibacter rhizophilus. Proteins placed by automatic annotation (unreviewed entries).

Sub-pathway: (R)-pantoate from 3-methyl-2-oxobutanoate
Step 1 of 2: 3-methyl-2-oxobutanoate hydroxymethyltransferase (EC 2.1.2.11). Genes: panB (EZ242_16245, A0A4Z0BHX2)
  (6R)-5,10-methylene-5,6,7,8-tetrahydrofolate + 3-methyl-2-oxobutanoate + H2O = 2-dehydropantoate + (6S)-5,6,7,8-tetrahydrofolate [RHEA:11824]
Step 2 of 2: 2-dehydropantoate 2-reductase (EC 1.1.1.169). Genes: EZ242_18480 (A0A4Z0BGW5), EZ242_16480 (A0A4Z0BHV3)
  (R)-pantoate + NADP(+) = 2-dehydropantoate + NADPH + H(+) [RHEA:16233]

Sub-pathway: (R)-pantothenate from (R)-pantoate and beta-alanine
Step 1 of 1: pantoate--beta-alanine ligase (AMP-forming) (EC 6.3.2.1). Genes: panC (EZ242_16250, A0A4Z0BGS9)
  (R)-pantoate + beta-alanine + ATP = (R)-pantothenate + AMP + diphosphate + H(+) [RHEA:10912]

Pathway: (R)-pantothenate biosynthesis (cofactor biosynthesis) in Ramlibacter rhizophilus.
